Organism: Ostreococcus lucimarinus
Source: MapMan bin assignment (Mercator4 X4, Ensembl Plants 39)

Genes assigned to this bin (1):
- OSTLU_28523 (hypothetical protein)

MapMan bin: Coenzyme metabolism > tetrapyrrol biosynthesis > 5-aminolevulinic acid formation > glutamate-1-semialdehyde-2,1-aminomutase
Identifier: 7.12.1.4
Parent bin: Coenzyme metabolism > tetrapyrrol biosynthesis > 5-aminolevulinic acid formation
